Aromatic Acid Breakdown in Rhizobium oryzae CGMCC 1 7048
Subsystem of EMBL GEMs Rhizobium oryzae CGMCC 1 7048, a genome-scale metabolic model of Rhizobium oryzae CGMCC 1 7048. It holds 3 reactions and 5 genes.
The model file names no subsystems; reactions are grouped by the subsystem or pathway that their identifiers have in BiGG, VMH, KEGG or MetaCyc, so a group may be only a fragment of its pathway.

reaction | equation | compartment | EC | gene rule | PMID
HPA permease | H+ [periplasm] + 3 Hydroxyphenylacetic acid [periplasm] -> H+ [cytosol] + 3 Hydroxyphenylacetic acid [cytosol] | several | - | WP_075625651.1 or WP_075628692.1 or WP_075628779.1 | -
HPA monooxygenase | H+ + NADH + O2 + 3 Hydroxyphenylacetic acid -> H2O + NAD+ + 3-4-Dihydroxyphenylacetate | cytosol | 1.14.14.9 | - | -
Phenylacetic acid transport via outer membrane porin | Phenylacetic acid [extracellular space] <-> Phenylacetic acid [periplasm] | several | - | WP_075628173.1 or WP_075629776.1 | -